Organism: Paractinoplanes brasiliensis. Proteins placed by automatic annotation (unreviewed entries).

Sub-pathway: L-kynurenine from L-tryptophan
Step 1 of 2: tryptophan 2,3-dioxygenase (EC 1.13.11.11). Genes: kynA (C8E87_8397, A0A4R6JB58)
  L-tryptophan + O2 = N-formyl-L-kynurenine [RHEA:24536]

Pathway: L-tryptophan degradation via kynurenine pathway (amino-acid degradation) in Paractinoplanes brasiliensis.
